Alginate biosynthesis in Marinobacter adhaerens HP15

Class: Glycan biosynthesis. Proteins placed by automatic annotation (unreviewed entries).

Member: mannuronan 5-epimerase (EC 5.1.3.37). Genes: HP15_2841 (E4PM93)
  [(1->4)-beta-D-mannuronosyl](n) = [alginate](n) [RHEA:45572]
